Organism: Vagococcus penaei CD276T, genome GCF_001998885.1 (Bacilli); 2 of 12 orthologous groups of one pathway present.

- RibF1, FAD synthase (COG0196; EC 2.7.7.2): BW732_RS01520 (WP_077275132.1, 311 aa)
- RibL, FAD synthase (COG0615; EC 2.7.7.2): BW732_RS01810 (WP_077275184.1, 136 aa)
Not found in this genome: ribA (COG0807), gch3 (COG2429), ArfB (COG1402), RibD1 (COG0117), RibD2 (COG1985), RibB (COG0108), RibE (COG0054), RibC (COG0307), RibCA (COG1731), RifK (COG1339)

Pathway or system: Riboflavin/FAD biosynthesis.
